Translation

Organism: Plasmodium falciparum
Source: Reactome R-PFA-72766; GO: translation (GO:0006412)

Inferred computationally, by protein orthology, from the curated human pathway; names of forms and residue numbers follow that pathway's proteins.

Parent pathway: Metabolism of proteins
Sub-pathways:
- Eukaryotic Translation Elongation
- Eukaryotic Translation Initiation
- Eukaryotic Translation Termination
- SRP-dependent cotranslational protein targeting to membrane
- tRNA Aminoacylation
- Ribosome-associated quality control

Participating genes (sub-pathways included) (153): A0A143ZVC5, C0H4A6, C0H4H3, C0H4K8, C0H4L5, C0H5C2, C0H5G3, C6KST3, C6KSY6, C6KT23, MAL3P3.19, MAL3P6.3, O77364, O77381, O77395, O77396, O96258, O97248, O97250, PF3D7_0205900, PF3D7_0212300, PF3D7_0310600.1, PF3D7_0312300, PF3D7_0315100, PF3D7_0316300.2, PF3D7_0321500, PF3D7_0413600, PF3D7_0418200, PF3D7_0506800, PF3D7_0517000, PF3D7_0517700, PF3D7_0528200, PF3D7_0607000, PF3D7_0612100, PF3D7_0621900, PF3D7_0716800, PF3D7_0722100, PF3D7_0729000, PF3D7_0815600, PF3D7_0828500, PF3D7_0912900, PF3D7_0918300, PF3D7_0930400.1, PF3D7_0931000, PF3D7_1007900, PF3D7_1008400, PF3D7_1010600, PF3D7_1013900, PF3D7_1017900, PF3D7_1021100, PF3D7_1030500, PF3D7_1103100, PF3D7_1107300, PF3D7_1123400, PF3D7_1129200, PF3D7_1130200, PF3D7_1130400, PF3D7_1136400, PF3D7_1143400, PF3D7_1202600, PF3D7_1203200, PF3D7_1203900, PF3D7_1206200, PF3D7_1206700, PF3D7_1211800, PF3D7_1212700, PF3D7_1213900, PF3D7_1216300, PF3D7_1224300, PF3D7_1248900, PF3D7_1250600, PF3D7_1303100, PF3D7_1306400, PF3D7_1311500, PF3D7_1313000, PF3D7_1360900.1, PF3D7_1368100, PF3D7_1368200, PF3D7_1402300, PF3D7_1407500, PF3D7_1410600, PF3D7_1414000, PF3D7_1441200, PF3D7_1450100, PF3D7_1450400, PF3D7_1451100, PF3D7_1460300, PF3D7_1466300, PF3D7_1468700, Q7K6A9, Q8I0U7, Q8I261, Q8I3B0, Q8I3R0, Q8I3R6, Q8I3T9, Q8I431, Q8I463, Q8I502, Q8I6T3, Q8I713, Q8IAR3, Q8IAX5, Q8IAX6, Q8IB51, Q8IBI3, Q8IBN5, Q8IBQ5, Q8IBQ6, Q8ID50, Q8IDB0, Q8IDG2, Q8IDG3, Q8IDI5, Q8IDR9, Q8IDS6, Q8IE09, Q8IE82, Q8IE85, Q8IEM3, Q8IEN2, Q8IET7, Q8IFP2, Q8IHS5, Q8IHT9, Q8IHU0, Q8II62, Q8IIA2, Q8IIB4, Q8IIU8, Q8IJC6, Q8IJK8, Q8IJT1, Q8IJZ7, Q8IK02, Q8IK90, Q8IKC9, Q8IKH8, Q8IKL9, Q8IKM5, Q8IL02, Q8ILE8, Q8ILK3, Q8ILL2, Q8ILL3, Q8ILN8, Q8ILV2, Q8IM10, RPL44, RPS12, RPS2, RPS3A, eIF2alpha